Redox homeostasis > ascorbate-based redox regulation > ascorbate metabolism > L-galactose biosynthesis pathway > phosphomannomutase (PMM)
Solanum lycopersicum, MapMan bin assignment (PLAZA 5.0)

Identifier: 10.5.6.1.2
Parent bin: Redox homeostasis > ascorbate-based redox regulation > ascorbate metabolism > L-galactose biosynthesis pathway

Genes assigned to this bin (4):
- LOC101267428 (phosphomannomutase)
- Solyc08g076550.3
- LOC101264724 (phosphomannomutase-like)
- PMM (phosphomannomutase)
